Organism: Mus musculus (translated from human by orthology)

Regulation collected from pathway and interaction resources:
1. Nod1 (Nucleotide-binding oligomerization domain-containing protein 1) activates [this gene product] [Macrophage; PMID 10512755, 11207625, 15489856, 16513653]
2. Nod2 (Nucleotide-binding oligomerization domain-containing protein 2) activates [this gene product] [Macrophage; PMID 16319062]
3. Tlr4 (Toll-like receptor 4) activates [this gene product] [HPRD, Wang; PMID 12411706]
4. Signalling regulators without a cited paper, each activates [this gene product]: Elf4, Il17a, Il1a, Lep, Plpp5, Txlng [Wang]
5. Signalling regulators without a cited paper, each inhibits [this gene product]: Nfkb1, Tlr2 [Wang]
6. Nfkb1 (Nuclear factor NF-kappa-B p105 subunit) induces transcription of [this gene product] [DoRothEA-A, ExTRI, GEREDB, HTRI, HTRIdb, KEGG, TRRUST, DoRothEA confidence A; PMID 11207625, 12682256, 16417227, 18556347]
7. Rela (Transcription factor p65) induces transcription of [this gene product] [DoRothEA-A, ExTRI, HTRI, HTRIdb, TRRUST, DoRothEA confidence A; PMID 11207625, 12682256, 16417227, 21518253]
8. Cebpb (CCAAT/enhancer-binding protein beta) induces transcription of [this gene product] [GEREDB, KEGG; PMID 11781391, 15985221]
9. Nfkbiz (NF-kappa-B inhibitor zeta) induces transcription of [this gene product] [ExTRI, TRRUST; PMID 17447895, 18362142]
10. E2f4 (Transcription factor E2F4) regulates transcription of [this gene product] [HTRIdb; PMID 17531812]
11. Jun (Transcription factor Jun) induces transcription of [this gene product] [NTNU.Curated; PMID 16417227]
12. Nr3c1 (Glucocorticoid receptor) represses transcription of [this gene product] [ExTRI, NTNU.Curated; PMID 17645739]
13. Binding partners, no direction known: [this gene product] [HINT, HPRD; PMID 10906336, 30050988]; Fos [KEGG]

Target: Defb8
Identifier: A0A0R4J0D9